Arginine biosynthesis in Halosimplex rubrum R27

Genome GCF_013415885.1 (Euryarchaeota); 11 of 12 orthologous groups present.

- ArgA, N-acetylglutamate synthase (COG1246; EC 2.3.1.1): HZS55_RS00050 (WP_246308325.1, 158 aa), HZS55_RS07330 (WP_179911047.1, 184 aa), HZS55_RS19735 (WP_179909257.1, 193 aa), HZS55_RS20990 (WP_179909482.1, 168 aa)
  L-glutamate + acetyl-CoA = N-acetyl-L-glutamate + CoA + H(+)
- ArgB, N-acetylglutamate kinase (COG0548; EC 2.7.2.8): HZS55_RS04385 (WP_179910524.1, 284 aa)
  N-acetyl-L-glutamate + ATP = N-acetyl-L-glutamyl 5-phosphate + ADP
- ArgC, N-acetyl-gamma-glutamylphosphate reductase (COG0002; EC 1.2.1.38): HZS55_RS04380 (WP_179910523.1, 349 aa)
  N-acetyl-L-glutamate 5-semialdehyde + phosphate + NADP(+) = N-acetyl-L-glutamyl 5-phosphate + NADPH + H(+)
- ArgD, Acetylornithine aminotransferase (COG0160; EC 2.6.1.11): HZS55_RS17995 (WP_179908946.1, 445 aa)
  N(2)-acetyl-L-ornithine + 2-oxoglutarate = N-acetyl-L-glutamate 5-semialdehyde + L-glutamate
- ArgD, Acetylornithine aminotransferase (COG4992; EC 2.6.1.11;EC 2.6.1.17): HZS55_RS04390 (WP_179910525.1, 377 aa)
  N(2)-acetyl-L-ornithine + 2-oxoglutarate = N-acetyl-L-glutamate 5-semialdehyde + L-glutamate; N-succinyl-(2S,6S)-2,6-diaminopimelate + 2-oxoglutarate = (S)-2-succinylamino-6-oxoheptanedioate + L-glutamate
- ArgE, Acetylornithine deacetylase (COG0624; EC 3.5.1.16): HZS55_RS04395 (WP_179910526.1, 360 aa), HZS55_RS06565 (WP_179910912.1, 399 aa), HZS55_RS11365 (WP_179907777.1, 391 aa)
  N(2)-acetyl-L-ornithine + H2O = L-ornithine + acetate
- CarA, Carbamoylphosphate synthase small subunit (COG0505; EC 6.3.5.5): HZS55_RS13335 (WP_179908152.1, 355 aa)
  hydrogencarbonate + L-glutamine + 2 ATP + H2O = carbamoyl phosphate + L-glutamate + 2 ADP + phosphate + 2 H(+)
- CarB, Carbamoylphosphate synthase large subunit (COG0458; EC 6.3.5.5): HZS55_RS13300 (WP_179908146.1, 1095 aa)
  hydrogencarbonate + L-glutamine + 2 ATP + H2O = carbamoyl phosphate + L-glutamate + 2 ADP + phosphate + 2 H(+)
- ArgF, Ornithine carbamoyltransferase (COG0078; EC 2.1.3.3): HZS55_RS04400 (WP_179910527.1, 295 aa), HZS55_RS22775 (WP_281372955.1, 40 aa)
  carbamoyl phosphate + L-ornithine = L-citrulline + phosphate + H(+)
- ArgG, Argininosuccinate synthase (COG0137; EC 6.3.4.5): HZS55_RS04360 (WP_179910521.1, 418 aa)
  L-citrulline + L-aspartate + ATP = 2-(N(omega)-L-arginino)succinate + AMP + diphosphate + H(+)
- ArgH, Argininosuccinate lyase (COG0165; EC 4.3.2.1): HZS55_RS04365 (WP_179910522.1, 513 aa)
  2-(N(omega)-L-arginino)succinate = fumarate + L-arginine
Not found in this genome: ArgJ (COG1364)
